L-serine biosynthesis in Corynebacterium auriscanis

Class: Amino-acid biosynthesis. Proteins placed by automatic annotation (unreviewed entries).

Sub-pathway: L-serine from 3-phospho-D-glycerate
Step 2 of 3: phosphoserine transaminase (EC 2.6.1.52). Genes: MA47_01910 (A0A0A2DIN8)
  O-phospho-L-serine + 2-oxoglutarate = 3-phosphooxypyruvate + L-glutamate [RHEA:14329]
  4-(phosphooxy)-L-threonine + 2-oxoglutarate = (R)-3-hydroxy-2-oxo-4-phosphooxybutanoate + L-glutamate [RHEA:16573]
Step 3 of 3: phosphoserine phosphatase (EC 3.1.3.3). Genes: MA47_09140 (A0A0A2DKH3)
  O-phospho-D-serine + H2O = D-serine + phosphate [RHEA:24873]
  O-phospho-L-serine + H2O = L-serine + phosphate [RHEA:21208]
